MapMan bin: Secondary metabolism > phenolics > flavonoid biosynthesis > chalcones > chalcone synthase activity
Species: Setaria viridis
Database: MapMan bin assignment (PLAZA 5.0)
Identifier: 9.2.2.2.1
Parent bin: Secondary metabolism > phenolics > flavonoid biosynthesis > chalcones
Child terms with annotated genes: Secondary metabolism > phenolics > flavonoid biosynthesis > chalcones > chalcone synthase activity > chalcone synthase (CHS) (4); Secondary metabolism > phenolics > flavonoid biosynthesis > chalcones > chalcone synthase activity > regulatory substrate adaptor of SCF ubiquitin ligase (KFB-CHS) (1)

Secondary metabolism > phenolics > flavonoid biosynthesis > chalcones > chalcone synthase activity > chalcone synthase (CHS) (4):
- LOC117833598 (chalcone synthase C2)
- LOC117862883 (chalcone synthase 1)
- LOC117862884 (chalcone synthase 1)
- LOC117863212 (chalcone synthase 1)

Secondary metabolism > phenolics > flavonoid biosynthesis > chalcones > chalcone synthase activity > regulatory substrate adaptor of SCF ubiquitin ligase (KFB-CHS) (1):
- LOC117855132 (F-box/kelch-repeat protein At1g23390)
